A KEGG organism pathway
Organism: Acinetobacter ursingii (Prokaryotes > Bacteria > other Gammaproteobacteria > Acinetobacter)
Genes are placed on KEGG's reference pathway by orthology. The organism may not use every step.
Only part of this genome's gene assignments is listed here.

Reaction sequence 1:
1) L-Glutamate => N-Acetyl-L-glutamate. Acetyl-CoA + L-Glutamate <=> CoA + N-Acetyl-L-glutamate (R00259, EC 2.3.1.1). Catalysed by glutamate N-acetyltransferase / amino-acid N-acetyltransferase: URS_1611; amino-acid N-acetyltransferase: URS_1167.
2) N-Acetyl-L-glutamate => N-Acetyl-L-glutamate 5-phosphate. ATP + N-Acetyl-L-glutamate <=> ADP + N-Acetyl-L-glutamate 5-phosphate (R02649, EC 2.7.2.8). Catalysed by acetylglutamate kinase: URS_1737.
3) N-Acetyl-L-glutamate 5-phosphate => N-Acetyl-L-glutamate 5-semialdehyde. N-Acetyl-L-glutamate 5-semialdehyde + Orthophosphate + NADP+ <=> N-Acetyl-L-glutamate 5-phosphate + NADPH + H+ (R03443, EC 1.2.1.38). Catalysed by N-acetyl-gamma-glutamyl-phosphate reductase: URS_2562.
4) N-Acetyl-L-glutamate 5-semialdehyde => N-Acetylornithine. N-Acetylornithine + 2-Oxoglutarate <=> N-Acetyl-L-glutamate 5-semialdehyde + L-Glutamate (R02283, EC 2.6.1.11). Catalysed by acetylornithine/N-succinyldiaminopimelate aminotransferase: URS_3033.
5) N-Acetylornithine <=> L-Ornithine. N-Acetylornithine + L-Glutamate <=> L-Ornithine + N-Acetyl-L-glutamate (R02282, EC 2.3.1.35). Catalysed by glutamate N-acetyltransferase / amino-acid N-acetyltransferase: URS_1611.

Reaction sequence 2:
1) Carbamoyl phosphate + L-Ornithine => L-Citrulline. Carbamoyl phosphate + L-Ornithine <=> Orthophosphate + L-Citrulline (R01398, EC 2.1.3.3). Catalysed by ornithine carbamoyltransferase: URS_2567.
2) L-Citrulline + L-Aspartate => N-(L-Arginino)succinate. ATP + L-Citrulline + L-Aspartate <=> AMP + Diphosphate + N-(L-Arginino)succinate (R01954, EC 6.3.4.5). Catalysed by argininosuccinate synthase: URS_0116.
3) N-(L-Arginino)succinate => L-Arginine + Fumarate. N-(L-Arginino)succinate <=> Fumarate + L-Arginine (R01086, EC 4.3.2.1). Catalysed by argininosuccinate lyase: URS_0737.

Reaction sequence 3 (genes listed for only part of it):
1) Ammonia => L-Glutamine. ATP + L-Glutamate + Ammonia <=> ADP + Orthophosphate + L-Glutamine (R00253, EC 6.3.1.2). Catalysed by glutamine synthetase: URS_3253.
2) L-Glutamine => Carbamoyl phosphate. 2 ATP + L-Glutamine + HCO3- + H2O <=> 2 ADP + Orthophosphate + L-Glutamate + Carbamoyl phosphate (R00575, EC 6.3.5.5). Catalysed by carbamoyl-phosphate synthase large subunit: URS_2128; carbamoyl-phosphate synthase small subunit: URS_2129.
3) Carbamoyl phosphate => L-Citrulline. Reaction R01398 (URS_2567), as in step 1 of reaction sequence 2.
4) L-Citrulline => N-(L-Arginino)succinate. Reaction R01954 (URS_0116), as in step 2 of reaction sequence 2.
5) N-(L-Arginino)succinate => L-Arginine. Reaction R01086 (URS_0737), as in step 3 of reaction sequence 2.
6) L-Arginine => CO2 + Ammonia. Reaction R13308.

Further reactions:
  L-Glutamate <=> Ammonia. L-Glutamate + NAD+ + H2O <=> 2-Oxoglutarate + Ammonia + NADH + H+ (R00243, EC 1.4.1.3). Catalysed by glutamate dehydrogenase (NAD(P)+): URS_1771.
  L-Glutamate <=> Ammonia. L-Glutamate + NADP+ + H2O <=> 2-Oxoglutarate + Ammonia + NADPH + H+ (R00248, EC 1.4.1.3, 1.4.1.4). Catalysed by glutamate dehydrogenase (NAD(P)+): URS_1771; glutamate dehydrogenase (NADP+): URS_1986.
  L-Glutamine => Ammonia. L-Glutamine + H2O <=> L-Glutamate + Ammonia (R00256, EC 3.5.1.2, 3.5.1.38, 6.3.5.5). Catalysed by glutaminase: URS_2093; carbamoyl-phosphate synthase large subunit: URS_2128; carbamoyl-phosphate synthase small subunit: URS_2129; glutamin-(asparagin-)ase: URS_2403.
  Urea <=> Urea-1-carboxylate. ATP + Urea + HCO3- <=> ADP + Orthophosphate + Urea-1-carboxylate (R00774, EC 6.3.4.6). Catalysed by urea/guanidine carboxylase: URS_1951.
  Urea-1-carboxylate => CO2. Urea-1-carboxylate + H2O <=> 2 CO2 + 2 Ammonia (R00005, EC 3.5.1.54). Catalysed by allophanate hydrolase: URS_1953.
  Urea => Ammonia + HCO3-. Urea + 2 H2O <=> HCO3- + 2 Ammonia (R13420, EC 3.5.1.5). Catalysed by urease subunit alpha: URS_1970; urease subunit beta: URS_1969; urease subunit gamma: URS_1968.
  2-Oxoglutarate => L-Glutamate. L-Alanine + 2-Oxoglutarate <=> Pyruvate + L-Glutamate (R00258, EC 2.6.1.2). Catalysed by alanine-synthesizing transaminase: URS_2404.
  2-Oxoglutarate => L-Glutamate. L-Aspartate + 2-Oxoglutarate <=> Oxaloacetate + L-Glutamate (R00355, EC 2.6.1.1). Catalysed by aspartate aminotransferase: URS_1773, URS_3250.

Name of this pathway: Arginine biosynthesis - Acinetobacter ursingii
KEGG pathway aug00220
Class: Metabolism > Amino acid metabolism

Modules complete in this genome:
  Ornithine biosynthesis, glutamate => ornithine (M00028)
  Arginine biosynthesis, ornithine => arginine (M00844)
